Methane metabolism - Paracoccus zhejiangensis
KEGG pathway pzh00680
Organism: Paracoccus zhejiangensis (Prokaryotes > Bacteria > Alphaproteobacteria > Paracoccus)
Derived from the reference map by orthology, which does not show that the pathway is active here.
Class: Metabolism > Energy metabolism

Methane is metabolized principally by methanotrophs and methanogens in the global carbon cycle. Methanotrophs consume methane as the only source of carbon, while methanogens produce methane as a metabolic byproduct. Methylotrophs, which are microorganisms that can obtain energy for growth by oxidizing one-carbon compounds, such as methanol and methane, are situated between methanotrophs and methanogens. Methanogens can obtain energy for growth by converting a limited number of substrates to methane under anaerobic conditions. Three types of methanogenic pathways are known: CO2 to methane, methanol to methane, and acetate to methane. Methanogens use 2-mercaptoethanesulfonate (CoM; coenzyme M) as the terminal methyl carrier in methanogenesis and have four enzymes for CoM biosynthesis. Coenzyme B-Coenzyme M heterodisulfide reductase (Hdr), requiring for the final reaction steps of methanogenic pathway, is divided into two types: cytoplasmic HdrABC in most methanogens and membrane-bound HdrED in Methanosarcina species. In methanotrophs and methyltrophs methane is oxidized to form formaldehyde, which is at the diverging point for further oxidation to CO2 for energy source and assimilation for biosynthesis. There are three pathways that convert formaldehyde to C2 or C3 compounds: serine pathway, ribulose monophosphate pathway, and xylulose monophosphate pathway. The first two pathways are found in prokaryotes and the third is found in yeast. As a special case of methylotrophs, various amines can be used as carbon sources in trimethylamine metabolism.

Serine biosynthesis, glycerate-3P => serine (module M00020, complete in this genome):
Step 1: 3-Phospho-D-glycerate => 3-Phosphonooxypyruvate. 3-Phospho-D-glycerate + NAD+ <=> 3-Phosphonooxypyruvate + NADH + H+ (R01513, EC 1.1.1.95). Catalysed by D-3-phosphoglycerate dehydrogenase / 2-oxoglutarate reductase: CX676_15030.
Step 2: 3-Phosphonooxypyruvate => O-Phospho-L-serine. O-Phospho-L-serine + 2-Oxoglutarate <=> 3-Phosphonooxypyruvate + L-Glutamate (R04173, EC 2.6.1.52). Catalysed by phosphoserine aminotransferase: CX676_15025.
Step 3: O-Phospho-L-serine => L-Serine. O-Phospho-L-serine + H2O <=> L-Serine + Orthophosphate (R00582, EC 3.1.3.3). Catalysed by phosphoserine phosphatase: serB (CX676_13235).

Formaldehyde assimilation, serine pathway (module M00346, partly present):
Step 1: Glycine => L-Serine. 5,10-Methylenetetrahydrofolate + Glycine + H2O <=> Tetrahydrofolate + L-Serine (R00945, EC 2.1.2.1). Catalysed by glycine hydroxymethyltransferase: glyA (CX676_01095), CX676_03890, glyA (CX676_04810).
Step 2: L-Serine => Hydroxypyruvate. L-Serine + Glyoxylate <=> Hydroxypyruvate + Glycine (R00588, EC 2.6.1.45). Catalysed by alanine-glyoxylate transaminase / serine-glyoxylate transaminase / serine-pyruvate transaminase: CX676_11970, CX676_17825.
Step 3: Hydroxypyruvate => D-Glycerate. Reaction R01388. No gene is listed for this step.
Step 4: D-Glycerate => 2-Phospho-D-glycerate. D-Glycerate + ATP <=> 2-Phospho-D-glycerate + ADP (R08572, EC 2.7.1.165). Catalysed by glycerate 2-kinase: CX676_00190, CX676_04840, CX676_18845.
Step 5: 2-Phospho-D-glycerate <=> Phosphoenolpyruvate. 2-Phospho-D-glycerate <=> Phosphoenolpyruvate + H2O (R00658, EC 4.2.1.11). Catalysed by enolase 1/2/3: CX676_04685.
Step 6: Phosphoenolpyruvate => Oxaloacetate. Orthophosphate + Oxaloacetate <=> H2O + Phosphoenolpyruvate + CO2 (R00345, EC 4.1.1.31). Catalysed by phosphoenolpyruvate carboxylase: CX676_04815.
Step 7: Oxaloacetate => (S)-Malate. (S)-Malate + NAD+ <=> Oxaloacetate + NADH + H+ (R00342, EC 1.1.1.37). Catalysed by malate dehydrogenase: mdh (CX676_05545).
Step 8: (S)-Malate => L-Malyl-CoA. ATP + (S)-Malate + CoA <=> ADP + Orthophosphate + L-Malyl-CoA (R01256, EC 6.2.1.9). Catalysed by malate-CoA ligase subunit alpha: CX676_04825; malate-CoA ligase subunit beta: CX676_04830.
Step 9: L-Malyl-CoA => Glyoxylate. L-Malyl-CoA <=> Acetyl-CoA + Glyoxylate (R00473, EC 4.1.3.24). Catalysed by malyl-CoA/(S)-citramalyl-CoA lyase: CX676_04845, CX676_15565.
Step 10: Glyoxylate => Glycine. Reaction R00588 (CX676_11970, CX676_17825), as in step 2 of module M00346.

Further reactions:
- Acetate <=> Acetyl phosphate. ATP + Acetate <=> ADP + Acetyl phosphate (R00315, EC 2.7.2.1). Catalysed by acetate kinase: CX676_16375.
- Acetyl phosphate <=> Acetyl-CoA. Acetyl-CoA + Orthophosphate <=> CoA + Acetyl phosphate (R00230, EC 2.3.1.8). Catalysed by phosphate acetyltransferase: pta (CX676_08715).
- Acetate <=> Acetyl-CoA. ATP + Acetate + CoA <=> AMP + Diphosphate + Acetyl-CoA (R00235, EC 6.2.1.1). Catalysed by acetyl-CoA synthetase: acs (CX676_03115), CX676_05595, CX676_12075.
- (2R)-3-Sulfolactate => 3-Sulfopyruvate. (2R)-3-Sulfolactate + NAD+ <=> 3-Sulfopyruvate + NADH + H+ (R07136, EC 1.1.1.37). Catalysed by malate dehydrogenase: mdh.
- Trimethylamine => 2-(Methylthio)ethanesulfonate. Trimethylamine + Coenzyme M <=> 2-(Methylthio)ethanesulfonate + Dimethylamine (R09124, EC 2.1.1.250). Catalysed by trimethylamine---corrinoid protein Co-methyltransferase: CX676_03920, CX676_11730.
- Glycerone phosphate <=> D-Fructose 1,6-bisphosphate. D-Fructose 1,6-bisphosphate <=> Glycerone phosphate + D-Glyceraldehyde 3-phosphate (R01068, EC 4.1.2.13). Catalysed by fructose-bisphosphate aldolase, class I: CX676_05975.
- D-Fructose 1,6-bisphosphate => D-Fructose 6-phosphate. D-Fructose 1,6-bisphosphate + H2O <=> D-Fructose 6-phosphate + Orthophosphate (R00762, EC 3.1.3.11). Catalysed by fructose-1,6-bisphosphatase I: CX676_06595; fructose-1,6-bisphosphatase II / sedoheptulose-1,7-bisphosphatase: glpX (CX676_01855).
- D-Fructose 6-phosphate => D-Fructose 1,6-bisphosphate. ATP + D-Fructose 6-phosphate <=> ADP + D-Fructose 1,6-bisphosphate (R00756, EC 2.7.1.11). Catalysed by 6-phosphofructokinase 2: CX676_09805.
- L-Serine => 5,10-Methylenetetrahydromethanopterin. L-Serine + 5,6,7,8-Tetrahydromethanopterin <=> 5,10-Methylenetetrahydromethanopterin + Glycine + H2O (R09099, EC 2.1.2.1). Catalysed by glycine hydroxymethyltransferase: glyA, CX676_03890.
- 2-Phospho-D-glycerate <=> 3-Phospho-D-glycerate (R01518, EC 5.4.2.12). Catalysed by 2,3-bisphosphoglycerate-independent phosphoglycerate mutase: CX676_10865.
- Formate => CO2. Formate + NAD+ <=> H+ + CO2 + NADH (R00519, EC 1.17.1.9). Catalysed by formate dehydrogenase major subunit: CX676_11930, CX676_16940, CX676_18700; formate dehydrogenase iron-sulfur subunit: CX676_11935; formate dehydrogenase subunit delta: CX676_11920; formate dehydrogenase subunit gamma: CX676_11940, CX676_16930; formate dehydrogenase beta subunit: CX676_18705.
- Methylamine => Formaldehyde. Methylamine + H2O + 2 Amicyanin <=> Formaldehyde + Ammonia + 2 Reduced amicyanin + 2 H+ (R00606, EC 1.4.9.1). Catalysed by quinohemoprotein amine dehydrogenase: peaA (CX676_03775).
- Formaldehyde <=> S-(Hydroxymethyl)glutathione. Glutathione + Formaldehyde <=> S-(Hydroxymethyl)glutathione (R06982, EC 4.4.1.22). Catalysed by S-(hydroxymethyl)glutathione synthase: gfa (CX676_13675).
- S-(Hydroxymethyl)glutathione => S-Formylglutathione. S-(Hydroxymethyl)glutathione + NAD+ <=> S-Formylglutathione + NADH + H+ (R06983, EC 1.1.1.284). Catalysed by S-(hydroxymethyl)glutathione dehydrogenase / alcohol dehydrogenase: CX676_13670, CX676_16205.
- S-Formylglutathione => Formate. S-Formylglutathione + H2O <=> Formate + Glutathione (R00527, EC 3.1.2.12). Catalysed by S-formylglutathione hydrolase: fghA (CX676_13660).
- Methylamine => N-Methyl-L-glutamate. Methylamine + L-Glutamate <=> Ammonia + N-Methyl-L-glutamate (R01586, EC 2.1.1.21). Catalysed by methylamine---glutamate N-methyltransferase subunit A: CX676_01715; methylamine---glutamate N-methyltransferase subunit B: CX676_01710; methylamine---glutamate N-methyltransferase subunit C: CX676_01705.
- N-Methyl-L-glutamate => Formaldehyde. N-Methyl-L-glutamate + Acceptor + H2O <=> L-Glutamate + Formaldehyde + Reduced acceptor (R00609, EC 1.5.99.5). Catalysed by methylglutamate dehydrogenase subunit A: CX676_01765; methylglutamate dehydrogenase subunit B: CX676_01760; methylglutamate dehydrogenase subunit C: CX676_01755; methylglutamate dehydrogenase subunit D: CX676_01750.
- Trimethylamine => Trimethylamine N-oxide. Trimethylamine + NADPH + H+ + Oxygen <=> Trimethylamine N-oxide + NADP+ + H2O (R05623, EC 1.14.13.148). Catalysed by trimethylamine monooxygenase: CX676_01820.
- Trimethylamine N-oxide => Dimethylamine. Trimethylamine N-oxide <=> Dimethylamine + Formaldehyde (R02512, EC 4.1.2.32). Catalysed by trimethylamine-oxide aldolase: CX676_01775.

Modules complete in this genome:
- Serine biosynthesis, glycerate-3P => serine (M00020)
